L-homocysteine biosynthesis in Sediminivirga luteola

Class: Amino-acid biosynthesis. Proteins placed by automatic annotation (unreviewed entries).

Sub-pathway: L-homocysteine from S-adenosyl-L-homocysteine
Step 1 of 1: adenosylhomocysteinase (EC 3.13.2.1). Genes: ahcY (GCM10011333_21880, A0A8J2XKZ5)
  S-adenosyl-L-homocysteine + H2O = L-homocysteine + adenosine [RHEA:21708]
